Tetrahydrofolate interconversion in Antrihabitans stalactiti

Class: One-carbon metabolism. Proteins placed by automatic annotation (unreviewed entries).

Member: glycine hydroxymethyltransferase (EC 2.1.2.1). Genes: glyA (FGL95_17245, A0A848KG92), glyA (FGL95_28525, A0A848KTW9)
  (6R)-5,10-methylene-5,6,7,8-tetrahydrofolate + glycine + H2O = (6S)-5,6,7,8-tetrahydrofolate + L-serine [RHEA:15481]
Member: methylenetetrahydrofolate reductase (NADH) (EC 1.5.1.54); methylenetetrahydrofolate reductase [NAD(P)H] (EC 1.5.1.20). Genes: metF (FGL95_07490, A0A848KB03)
  (6S)-5-methyl-5,6,7,8-tetrahydrofolate + NAD(+) = (6R)-5,10-methylene-5,6,7,8-tetrahydrofolate + NADH + H(+) [RHEA:19821]
Member: methenyltetrahydrofolate cyclohydrolase (EC 3.5.4.9); methylenetetrahydrofolate dehydrogenase (NADP(+)) (EC 1.5.1.5). Genes: folD (FGL95_14180, A0A848KBD1)
  (6R)-5,10-methenyltetrahydrofolate + H2O = (6R)-10-formyltetrahydrofolate + H(+) [RHEA:23700]
  (6R)-5,10-methylene-5,6,7,8-tetrahydrofolate + NADP(+) = (6R)-5,10-methenyltetrahydrofolate + NADPH [RHEA:22812]
